# Vesicle trafficking > endocytic trafficking > ESCRT-mediated sorting > ESCRT-III complex > component VPS32/SNF7

Organism: Chenopodium quinoa
Source: MapMan bin assignment (PLAZA 5.0)

Genes assigned to this bin (4):
- AUR62022252
- AUR62034177
- AUR62041557
- LOC110729905 (vacuolar protein sorting-associated protein 32 homolog 2-like)

Identifier: 22.4.1.3.2
Parent bin: Vesicle trafficking > endocytic trafficking > ESCRT-mediated sorting > ESCRT-III complex
